Organism: Sequoiadendron giganteum
Source: MapMan bin assignment (PLAZA 5.0)

Outer membrane TOM system (3):
SEGI_13440, SEGI_13312, SEGI_22675

Outer membrane SAM insertion system (1):
SEGI_19345

Inner membrane TIM system (11):
SEGI_02903, SEGI_03620, SEGI_05587, SEGI_08515, SEGI_17585, SEGI_20492, SEGI_20726, SEGI_22128, SEGI_28118, SEGI_36648, SEGI_40461

Inner membrane TIM22 insertion system (2):
SEGI_35825, SEGI_36916

Inner membrane presequence-dependent insertion system (1):
SEGI_19343

MapMan bin: Protein translocation > mitochondrion
Identifier: 23.2
Parent bin: Protein translocation
Child terms with annotated genes: Protein translocation > mitochondrion > outer mitochondrion membrane TOM translocation system (3); Protein translocation > mitochondrion > outer mitochondrion membrane SAM insertion system (1); Protein translocation > mitochondrion > inner mitochondrion membrane TIM translocation system (11); Protein translocation > mitochondrion > inner mitochondrion membrane TIM22 insertion system (2); Protein translocation > mitochondrion > inner mitochondrion membrane presequence-dependent insertion system (1)
